Path2Models BMID000000142467: Aminobenzoate degradation
Organism: Oryza sativa subsp. japonica
1 reaction and 2 genes.
The model assigns no subsystems; reactions are grouped by the KEGG pathway of their KEGG reaction, so a group may be only a fragment of its pathway. Arrows are two-way because the pipeline did not curate directions.

1. (S)-3-Hydroxybutanoyl-CoA hydro-lyase, EC 4.2.1.-, 4.2.1.116, 4.2.1.17, 4.2.1.55
   H2O + crotonoyl-CoA(4-) <-> (S)-3-hydroxybutanoyl-CoA(4-)  (intracellular)
   Genes: Os01t0348600_01 or Os02t0274100_01

Genes: Os01t0348600_01, Os02t0274100_01